Carbohydrate-active enzymes of one genome, by CAZy family (locus or protein name [GenBank protein]).
Glycoside Hydrolases (GH) in 51 proteins; GlycosylTransferases (GT) in 47 proteins; Polysaccharide Lyases (PL) in 5 proteins; Carbohydrate Esterases (CE) in 4 proteins; Carbohydrate-Binding Modules (CBM) in 8 proteins

GH1
  CI789_08590 [AXU95282.1]
  CI789_10600 [AXU95639.1]
  CI789_05370 [AXU94713.1]
  CI789_00260 [AXU93812.1]
  CI789_22145 [AXU97660.1]
  CI789_22150 [AXU97661.1]
  CI789_05150 [AXU94674.1]
GH2
  CI789_13845 (LacZ) [AXU96204.1]
GH3
  CI789_11700 [AXU95838.1]
  CI789_10255 [AXU95577.1]
GH4
  CI789_05010 [AXU94652.1]
  CI789_05695 [AXU94767.1]
GH8
  CI789_19280 [AXU97151.1]
GH13
  CI789_21280 (TreC) [AXU97507.1]
  CI789_06085 [AXU94832.1]
  CI789_08060 (TreY) [AXU95186.1]
  CI789_20165 [AXU97310.1]
GH15
  CI789_11765 [AXU95851.1]
GH23
  CI789_01360 [AXU93997.1]
  CI789_22480 [AXU97720.1]
  CI789_09750 [AXU95488.1]
  CI789_15255 [AXU96454.1]
GH23+CBM50+CBM50
  CI789_14245 [AXU96274.1]
GH24
  CI789_02705 [AXU94232.1]
  CI789_15690 [AXU96531.1]
  CI789_11970 [AXU95889.1]
  CI789_10100 [AXU95549.1]
GH28
  CI789_05945 [AXU94808.1]
GH32
  CI789_09400 [AXU95424.1]
  CI789_05115 [AXU94667.1]
GH37
  CI789_09735 (TreA) [AXU95485.1]
  CI789_16575 (TreF) [AXU96686.1]
GH42
  CI789_05190 [AXU94682.1]
GH43
  CI789_14745 [AXU96357.1]
GH53
  CI789_05185 [AXU94681.1]
GH73
  CI789_10390 (FlgJ) [AXU95602.1]
GH77
  CI789_21555 [AXU97551.1]
  CI789_20135 [AXU97306.1]
GH102
  CI789_00450 [AXU93840.1]
GH103
  CI789_06975 [AXU94987.1]
  CI789_00800 [AXU93907.1]
GH105
  CI789_10285 [AXU95582.1]
GH186
  CI789_10585 (MdoG) [AXU95636.1]
  CI789_03370 (MdoD) [AXU94355.1]
GHnc
  CI789_05605 [AXU94750.1]
  CI789_23190 [AXU98107.1]
  CI789_10310 [AXU95586.1]
GT2
  CI789_18260 [AXU96971.1]
  CI789_02845 [AXU94258.1]
  CI789_04120 [AXU94494.1]
  CI789_10580 [AXU95635.1]
  CI789_04025 [AXU94475.1]
  CI789_04015 [AXU94473.1]
  CI789_19310 (BcsA) [AXU97157.1]
  CI789_01325 [AXU93991.1]
  CI789_12805 [AXU96022.1]
  CI789_18270 [AXU96973.1]
  CI789_04090 [AXU94488.1]
  CI789_19260 (BcsA) [AXU97148.1]
  CI789_18225 [AXU96964.1]
GT2+GT2+GT4
  CI789_06110 [AXU94837.1]
GT4
  CI789_04045 [AXU94479.1]
  CI789_18250 [AXU96969.1]
  CI789_18245 [AXU96968.1]
  CI789_18215 [AXU97946.1]
  CI789_04030 [AXU94476.1]
GT5
  CI789_20095 [AXU97298.1]
GT9
  CI789_18230 [AXU96965.1]
  CI789_18240 (RfaQ) [AXU96967.1]
  CI789_18255 [AXU96970.1]
  CI789_18205 [AXU96961.1]
  CI789_18210 [AXU96962.1]
GT19
  CI789_14395 [AXU96297.1]
GT20
  CI789_06370 [AXU94881.1]
GT26
  CI789_17705 [AXU96875.1]
GT28
  CI789_14890 (MurG) [AXU96385.1]
GT30
  CI789_18265 [AXU96972.1]
GT35
  CI789_20100 [AXU97299.1]
  CI789_21550 [AXU97550.1]
  CI789_20130 [AXU97305.1]
GT51
  CI789_14550 (MrcB) [AXU96325.1]
  CI789_20225 [AXU97320.1]
  CI789_01470 (PbpC) [AXU94017.1]
  CI789_20955 [AXU97452.1]
GT56
  CI789_17715 [AXU96877.1]
GT81
  CI789_10220 [AXU95571.1]
GT83
  CI789_12790 [AXU96019.1]
GT119
  CI789_12635 [AXU95991.1]
  CI789_14895 [AXU96386.1]
GT120
  CI789_17710 [AXU96876.1]
GT121
  CI789_18220 [AXU96963.1]
GT122
  CI789_04020 [AXU94474.1]
GTnc
  CI789_06115 [AXU94838.1]
PL1
  CI789_02390 [AXU94179.1]
  CI789_05930 [AXU94806.1]
PL9
  CI789_19155 [AXU97129.1]
PL22
  CI789_19145 [AXU97127.1]
PL38
  CI789_19345 [AXU97163.1]
CE4
  CI789_14200 [AXU96267.1]
CE9
  CI789_12495 [AXU95970.1]
  CI789_22310 [AXU97692.1]
CE11
  CI789_14860 [AXU96379.1]
CBM48+GH13
  CI789_20085 (GlgX) [AXU97296.1]
  CI789_08055 (TreZ) [AXU95185.1]
  CI789_08065 (GlgX) [AXU95187.1]
CBM50
  CI789_06560 [AXU94914.1]
  CI789_00720 [AXU93892.1]
  CI789_16395 [AXU96658.1]
CBMnc+GH13
  CI789_20080 (GlgB) [AXU97295.1]

Together, these records describe Erwinia persicina B64.